Hippo signaling pathway - multiple species - Monomorium pharaonis (pharaoh ant)
KEGG pathway mpha04392
Organism: Monomorium pharaonis (pharaoh ant) (Eukaryotes > Animals > Insects > Hymenoptera)
The steps and any description are KEGG's general ones. This genome's genes are matched to them by orthology.
Class: Environmental Information Processing > Signal transduction

Interactions and regulation (reference wiring, genes placed by orthology):
- ds indirectly activates the complex of kibra + Mer.
- ft indirectly activates the complex of kibra + Mer.
- 105835276 [CSNK1E] indirectly activates the complex of kibra + Mer.
- kibra indirectly activates the complex of 105840942 [SAV1] + hpo.
- Rassf inhibits hpo.
- hpo activates wts and mats by phosphorylation.
- wts inhibits yki by phosphorylation.
- jub inhibits 105840942 [SAV1] and wts.
- yki binds scalloped.
- ds indirectly activates the complex of kibra + Mer.
- ft indirectly activates the complex of kibra + Mer.
- 105835276 [CSNK1E] indirectly activates the complex of kibra + Mer.
- kibra indirectly activates the complex of 105840942 [SAV1] + hpo.
- wts inhibits yki.

Genes:
- ds (105836051): protein dachsous [K16507]
- ft (105837455): cadherin-related tumor suppressor [K16669]
- 105835276: casein kinase I isoform X1 [K08960; EC 2.7.11.1]
- Mer (105838759): merlin isoform X1 [K16684]
- kibra (105839762): protein kibra [K16685]
- hpo (105835290): serine/threonine-protein kinase 3 isoform X1 [K04412]
- 105840942: scaffold protein salvador [K16686]
- wts (105835667): serine/threonine-protein kinase Warts [K08791; EC 2.7.11.1]
- mats (105831164): MOB kinase activator-like 1 [K06685]
- jub (105838539): LIM domain-containing protein jub [K16682]
- yki (105840745): transcriptional coactivator YAP1 isoform X1 [K16687]
- scalloped (105835835): transcriptional enhancer factor TEF-1 isoform X2 [K09448]
- Rassf (105833070): ras association domain-containing protein 2 [K09851]
